Organism: Campylobacter hominis ATCC BAA-381. Proteins placed by automatic annotation (unreviewed entries).

Sub-pathway: CDP-diacylglycerol from sn-glycerol 3-phosphate
Step 2 of 3: 1-acylglycerol-3-phosphate O-acyltransferase (EC 2.3.1.51). Genes: CHAB381_0843 (A7I1L6)
  a 1-acyl-sn-glycero-3-phosphate + an acyl-CoA = a 1,2-diacyl-sn-glycero-3-phosphate + CoA [RHEA:19709]
Step 3 of 3: phosphatidate cytidylyltransferase (EC 2.7.7.41). Genes: cdsA (CHAB381_0122, A7HZP4)
  a 1,2-diacyl-sn-glycero-3-phosphate + CTP + H(+) = a CDP-1,2-diacyl-sn-glycerol + diphosphate [RHEA:16229]

Pathway: CDP-diacylglycerol biosynthesis (phospholipid metabolism) in Campylobacter hominis ATCC BAA-381.
